Organism: Tripterygium wilfordii. Proteins placed by automatic annotation (unreviewed entries).

Sub-pathway: 2-amino-4-hydroxy-6-hydroxymethyl-7,8-dihydropteridine diphosphate from 7,8-dihydroneopterin triphosphate
Step 3 of 4: dihydroneopterin aldolase (EC 4.1.2.25). Genes: HS088_TW10G00479 (A0A7J7D595)
  7,8-dihydroneopterin = 6-hydroxymethyl-7,8-dihydropterin + glycolaldehyde [RHEA:10540]

Sub-pathway: 4-aminobenzoate from chorismate
Step 1 of 2: aminodeoxychorismate synthase (EC 2.6.1.85). Genes: HS088_TW21G01673 (A0A7J7C6X1)
  chorismate + L-glutamine = 4-amino-4-deoxychorismate + L-glutamate [RHEA:11672]

Sub-pathway: 7,8-dihydrofolate from 2-amino-4-hydroxy-6-hydroxymethyl-7,8-dihydropteridine diphosphate and 4-aminobenzoate
Step 1 of 2: dihydropteroate synthase (EC 2.5.1.15); 2-amino-4-hydroxy-6-hydroxymethyldihydropteridine diphosphokinase (EC 2.7.6.3). Genes: HS088_TW22G00830 (A0A7J7BZ42), HS088_TW07G01352 (A0A7J7DHK0)
  (7,8-dihydropterin-6-yl)methyl diphosphate + 4-aminobenzoate = 7,8-dihydropteroate + diphosphate [RHEA:19949]
  6-hydroxymethyl-7,8-dihydropterin + ATP = (7,8-dihydropterin-6-yl)methyl diphosphate + AMP + H(+) [RHEA:11412]

Sub-pathway: 5,6,7,8-tetrahydrofolate from 7,8-dihydrofolate
Step 1 of 1: dihydrofolate reductase (EC 1.5.1.3); thymidylate synthase (EC 2.1.1.45). Genes: HS088_TW07G01321 (A0A7J7DHI3), HS088_TW02G00093 (A0A7J7DXN6)
  (6S)-5,6,7,8-tetrahydrofolate + NADP(+) = 7,8-dihydrofolate + NADPH + H(+) [RHEA:15009]
  dUMP + (6R)-5,10-methylene-5,6,7,8-tetrahydrofolate = 7,8-dihydrofolate + dTMP [RHEA:12104]

Pathway: tetrahydrofolate biosynthesis (cofactor biosynthesis) in Tripterygium wilfordii.
